UMP biosynthesis via salvage pathway in Winogradskyella psychrotolerans RS-3

Class: Pyrimidine metabolism. Proteins placed by automatic annotation (unreviewed entries).

Sub-pathway: UMP from uridine
Step 1 of 1: uridine/cytidine kinase (EC 2.7.1.48). Genes: ADIWIN_0653 (S7VW30)
  cytidine + ATP = CMP + ADP + H(+) [RHEA:24674]
  uridine + ATP = UMP + ADP + H(+) [RHEA:16825]
